A KEGG organism pathway
Organism: Methanogenium sp. S4BF (Prokaryotes > Archaea > Methanobacteriota > Methanogenium)
Derived from the reference map by orthology, which does not show that the pathway is active here.

Reactions
  D-Glucose 1-phosphate <=> D-Glucose 6-phosphate (R08639, EC 5.4.2.2). Catalysed by phosphomannomutase / phosphoglucomutase: glmM (L1S32_00855).
  D-Glucose 1-phosphate => CDP-glucose. CTP + D-Glucose 1-phosphate <=> Diphosphate + CDP-glucose (R00956, EC 2.7.7.33). Catalysed by glucose-1-phosphate cytidylyltransferase: rfbF (L1S32_04180).
  D-Glucose => D-Glucose 6-phosphate. ATP + D-Glucose <=> ADP + D-Glucose 6-phosphate (R00299, EC 2.7.1.2). Catalysed by glucokinase: L1S32_02220.
  D-Glucose 6-phosphate <=> D-Fructose 6-phosphate (R00771, EC 5.3.1.9). Catalysed by glucose-6-phosphate isomerase, archaeal: L1S32_08110.

This pathway is Starch and sucrose metabolism - Methanogenium sp. S4BF.
KEGG pathway mesb00500
Class: Metabolism > Carbohydrate metabolism
